EMBL GEMs Caldisalinibacter kiritimatiensis L21 TH D2: Galactose metabolism
Organism: Caldisalinibacter kiritimatiensis L21 TH D2
6 reactions and 4 genes.
The model file names no subsystems; reactions are grouped by the subsystem or pathway that their identifiers have in BiGG, VMH, KEGG or MetaCyc, so a group may be only a fragment of its pathway.

1. 6-phospho-beta-galactosidase (6PGALSZ)
   H2O + Lactose-6-phosphate -> D-Glucose + D-Galactose 6-phosphate  (cytosol)
   Genes: WP_006313792.1

2. Galactose-6-phosphate isomerase (GAL6PI)
   D-Galactose 6-phosphate <-> D-Tagatose 6-phosphate  (cytosol)

3. Galactose 1 phosphate uridylyltransferase (GALT), EC 2.7.7.64
   Alpha-D-Galactose 1-phosphate + H+ + UTP <-> Diphosphate + UDPgalactose  (cytosol)
   Genes: WP_006307814.1 or WP_006310978.1

4. Raffinose galactohydrolase (RAFGH), EC 3.2.1.22
   H2O + Raffinose -> D-Galactose + Sucrose  (cytosol)
   Genes: WP_006310975.1

5. Beta-glucuronidase (tryptophanyl) (GLCAASE3)
   H2O + Tryptophanyl-beta-D-glucuronide -> D-Glucuronate + H+ + L-Tryptophan  (cytosol)

6. Glucuronosyltransferase (tryptophanyl) (GLCURT)
   L-Tryptophan + UDP-D-glucuronate <-> UDP + Tryptophanyl-beta-D-glucuronide  (cytosol)